# Lipid metabolism > glycerolipid biosynthesis > phosphatidate

Organism: Oryza sativa ssp. japonica
Source: MapMan bin assignment (PLAZA 5.0)

Lipid metabolism > glycerolipid biosynthesis > phosphatidate > plastidial phosphatidate biosynthesis (2):
LOC4349006, LOC4349502

Lipid metabolism > glycerolipid biosynthesis > phosphatidate > endoplasmic reticulum phosphatidate biosynthesis (11):
LOC4339200, LOC4327848, LOC4327964, LOC4338951, LOC4350987, LOC4326512, LOC4348614, LOC4339242, LOC4324826, LOC4334026, LOC4343455

Lipid metabolism > glycerolipid biosynthesis > phosphatidate > mitochondrial lysophosphatidate biosynthesis (5):
LOC4326728 LOC4326982 LOC4352530 LOC4351119 LOC4338289

Lipid metabolism > glycerolipid biosynthesis > phosphatidate > diacylglycerol kinase (6):
LOC4327055 LOC4352615 LOC4330961 LOC4351807 LOC4344812 LOC4337126

Lipid metabolism > glycerolipid biosynthesis > phosphatidate > lyso-glycerophospholipid acyltransferase (1):
- LOC4337323 (N-acylphosphatidylethanolamine synthase)

Identifier: 5.2.1
Parent bin: Lipid metabolism > glycerolipid biosynthesis
Child terms with annotated genes: Lipid metabolism > glycerolipid biosynthesis > phosphatidate > plastidial phosphatidate biosynthesis (2); Lipid metabolism > glycerolipid biosynthesis > phosphatidate > endoplasmic reticulum phosphatidate biosynthesis (11); Lipid metabolism > glycerolipid biosynthesis > phosphatidate > mitochondrial lysophosphatidate biosynthesis (5); Lipid metabolism > glycerolipid biosynthesis > phosphatidate > diacylglycerol kinase (6); Lipid metabolism > glycerolipid biosynthesis > phosphatidate > lyso-glycerophospholipid acyltransferase (1)
